Coenzyme F420 biosynthesis in Gordonia otitidis NBRC 100426

Class: Cofactor biosynthesis. Proteins placed by automatic annotation (unreviewed entries).

Member: phosphoenolpyruvate guanylyltransferase (EC 2.7.7.105). Genes: fbiD (GOOTI_121_00250, H5TMN5)
  phosphoenolpyruvate + GTP + H(+) = enolpyruvoyl-2-diphospho-5'-guanosine + diphosphate [RHEA:30519]
